GMP biosynthesis in Monoglobus pectinilyticus

Class: Purine metabolism. Proteins placed by automatic annotation (unreviewed entries).

Sub-pathway: GMP from XMP (L-Gln route)
Step 1 of 1: GMP synthase (glutamine-hydrolyzing) (EC 6.3.5.2). Genes: guaA (B9O19_00540, A0A2K9P0C9)
  XMP + L-glutamine + ATP + H2O = GMP + L-glutamate + AMP + diphosphate + 2 H(+) [RHEA:11680]
